EMBL GEMs Stenotrophomonas koreensis DSM 17805: Lipopolysaccharide Biosynthesis / Recycling
Organism: Stenotrophomonas koreensis DSM 17805
24 reactions and 16 genes.
The model file names no subsystems; reactions are grouped by the subsystem or pathway that their identifiers have in BiGG, VMH, KEGG or MetaCyc, so a group may be only a fragment of its pathway.

1. 3-deoxy -D-manno-octulosonic -acid 8-phosphate synthase, EC 2.5.1.55
   D-Arabinose 5-phosphate + H2O + Phosphoenolpyruvate → 3-Deoxy-D-manno-octulosonate 8-phosphate + Phosphate  (cytosol)
   Genes: WP_057663992.1

2. 3-deoxy-manno-octulosonate-8-phosphatase, EC 3.1.3.45
   H2O + 3-Deoxy-D-manno-octulosonate 8-phosphate → 3-Deoxy-D-manno-2-octulosonate + Phosphate  (cytosol)
   Genes: WP_057666384.1

3. 3-deoxy-manno-octulosonate cytidylyltransferase, EC 2.7.7.38
   CTP + 3-Deoxy-D-manno-2-octulosonate → CMP-3-deoxy-D-manno-octulosonate + Diphosphate  (cytosol)
   Genes: WP_057663932.1

4. 3-deoxy-D-manno-octulosonic acid transferase, EC 2.4.99.12
   CMP-3-deoxy-D-manno-octulosonate + 2,3,2'3'-Tetrakis(beta-hydroxymyristoyl)-D-glucosaminyl-1,6-beta-D-glucosamine 1,4'-bisphosphate → CMP + H+ + KDO-lipid IV(A)  (cytosol)
   Genes: WP_057664974.1

5. 3-deoxy-D-manno-octulosonic acid transferase, EC 2.4.99.13
   CMP-3-deoxy-D-manno-octulosonate + KDO-lipid IV(A) → CMP + H+ + KDO(2)-lipid IV(A)  (cytosol)
   Genes: WP_057664974.1

6. Endotoxin Synthesis (lauroyl transferase), EC 2.3.1.241
   Dodecanoyl-ACP (n-C12:0ACP) + KDO(2)-lipid IV(A) → Acyl carrier protein + KDO(2)-lipid IV(A) with laurate  (cytosol)
   Genes: WP_057664976.1

7. UDP-N-acetylglucosamine acyltransferase, EC 2.3.1.129
   (R)-3-Hydroxytetradecanoyl-[acyl-carrier protein] + UDP-N-acetyl-D-glucosamine ⇌ Acyl carrier protein + UDP-3-O-(3-hydroxytetradecanoyl)-N-acetylglucosamine  (cytosol)
   Genes: WP_057664684.1 or (WP_057636567.1 and WP_057664684.1)

8. UDP-3-O-acetylglucosamine deacetylase, EC 3.5.1.108
   H2O + UDP-3-O-(3-hydroxytetradecanoyl)-N-acetylglucosamine → Acetate + UDP-3-O-(3-hydroxytetradecanoyl)-D-glucosamine  (cytosol)
   Genes: WP_057667658.1

9. UDP-3-O-(3-hydroxymyristoyl)glucosamine acyltransferase, EC 2.3.1.191
   (R)-3-Hydroxytetradecanoyl-[acyl-carrier protein] + UDP-3-O-(3-hydroxytetradecanoyl)-D-glucosamine → Acyl carrier protein + H+ + UDP-2,3-bis(3-hydroxytetradecanoyl)glucosamine  (cytosol)
   Genes: WP_057664680.1

10. Lipid A disaccaride synthase, EC 2.4.1.182
   2,3-Bis(3-hydroxytetradecanoyl)-beta-D-glucosaminyl 1-phosphate + UDP-2,3-bis(3-hydroxytetradecanoyl)glucosamine → H+ + Lipid A Disaccharide + UDP  (cytosol)
   Genes: WP_057664686.1

11. Tetraacyldisaccharide 4'kinase, EC 2.7.1.130
   ATP + Lipid A Disaccharide → ADP + H+ + 2,3,2'3'-Tetrakis(beta-hydroxymyristoyl)-D-glucosaminyl-1,6-beta-D-glucosamine 1,4'-bisphosphate  (cytosol)
   Genes: WP_057663929.1

12. UDP-sugar hydrolase, EC 3.6.1.54
   H2O + UDP-2,3-bis(3-hydroxytetradecanoyl)glucosamine → 2 H+ + 2,3-Bis(3-hydroxytetradecanoyl)-beta-D-glucosaminyl 1-phosphate + UMP  (cytosol)
   Genes: WP_057667183.1

13. Endotoxin Synthesis (myristoyl transferase), EC 2.3.1.243
   KDO(2)-lipid IV(A) with laurate + Myristoyl-ACP (n-C14:0ACP) → Acyl carrier protein + KDO(2)-lipid (A)  (cytosol)

14. Lipid A transport via ABC system (periplasm)
   ATP [cytosol] + H2O [cytosol] + KDO(2)-lipid (A) [cytosol] → ADP [cytosol] + H+ [cytosol] + Phosphate [cytosol] + KDO(2)-lipid (A) [periplasm]
   Genes: WP_057663927.1 or WP_057665963.1

15. Phosphoethanolamine transferase (c-C16:1)
   KDO(2)-lipid (A) + Phosphatidylethanolamine (dihexadec-9enoyl, n-C16:1) → 1,2-Diacyl-sn-glycerol (dihexadec-9-enoyl, n-C16:1) + Phosphoethanolamine KDO(2)-lipid (A)  (periplasm)
   Genes: WP_057666077.1

16. Phosphoethanolamine lipid A transport via vector (periplasm to extracellular)
   Phosphoethanolamine KDO(2)-lipid (A) [periplasm] → Phosphoethanolamine KDO(2)-lipid (A) [extracellular space]

17. Endotoxin Synthesis (palmitoleoyl ACP)
   Cis-hexadec-9-enoyl-[acyl-carrier protein] (n-C16:1) + KDO(2)-lipid IV(A) → Acyl carrier protein + KDO(2)-lipid IV(A) with palmitoleoyl  (cytosol)
   Genes: WP_057662999.1 or WP_057664976.1

18. Endotoxin Synthesis (myristoyl transferase)
   KDO(2)-lipid IV(A) with palmitoleoyl + Myristoyl-ACP (n-C14:0ACP) → Acyl carrier protein + Cold adapted KDO(2)-lipid (A)  (cytosol)

19. Lipid (cold) A transport via ABC system (periplasm)
   ATP [cytosol] + H2O [cytosol] + Cold adapted KDO(2)-lipid (A) [cytosol] → ADP [cytosol] + H+ [cytosol] + Phosphate [cytosol] + Cold adapted KDO(2)-lipid (A) [periplasm]
   Genes: WP_057663927.1

20. Cold lipid A transport via vector (periplasm to extracellular)
   Cold adapted KDO(2)-lipid (A) [periplasm] → Cold adapted KDO(2)-lipid (A) [extracellular space]

21. Galactosyltransferase LPS O antigen biosynthesis
   Undecaprenyl phosphate + UDPgalactose → UMP + Undecaprenyl-diphosphate-galactose  (cytosol)

22. Rhamnosyl transferase LPS O antigen biosynthesis
   DTDP-L-rhamnose + Undecaprenyl-diphosphate-galactose → DTDP + H+ + Undecaprenyl-diphosphate-galactose-rhamnose  (cytosol)

23. Mannosyl transferase LPS O antigen biosynthesis
   GDP-D-mannose + Undecaprenyl-diphosphate-galactose-rhamnose → GDP + H+ + Undecaprenyl-diphosphate-galactose-rhamnose-mannose  (cytosol)

24. Abequosyl transferase LPS O antigen biosynthesis
   Undecaprenyl-diphosphate-galactose-rhamnose-mannose + CDP-abequose → CDP + H+ + Undecaprenyl diphosphate galactose-rhamnose-mannose-abequose  (cytosol)

Genes: WP_057664976.1, WP_057662999.1, WP_057663932.1, WP_057666384.1, WP_057663992.1, WP_057663927.1, WP_057665963.1, WP_057664686.1, WP_057664974.1, WP_057666077.1, WP_057663929.1, WP_057664680.1, WP_057664684.1, WP_057636567.1, WP_057667658.1, WP_057667183.1